MapMan bin: Redox homeostasis > chloroplast redox homeostasis > 2-Cys peroxiredoxin activities > typical 2-Cys peroxiredoxin (2-CysPrx)
Species: Arabidopsis thaliana
Database: MapMan bin assignment (Mercator4 X4, Ensembl Plants 39)
Identifier: 10.5.3.1
Parent bin: Redox homeostasis > chloroplast redox homeostasis > 2-Cys peroxiredoxin activities

Genes assigned to this bin (2):
- AT3G11630 (Thioredoxin superfamily protein)
- 2-Cys Prx B (2-cysteine peroxiredoxin B)
